TRNA-queuosine biosynthesis in Parvibacter caecicola

Class: tRNA modification. Proteins placed by automatic annotation (unreviewed entries).

Member: preQ1 synthase (EC 1.7.1.13). Genes: queF (E5982_05830, A0A4T9T7Z2)
  7-aminomethyl-7-carbaguanine + 2 NADP(+) = 7-cyano-7-carbaguanine + 2 NADPH + 3 H(+) [RHEA:13409]
Member: tRNA-guanosine(34) preQ1 transglycosylase (EC 2.4.2.29). Genes: tgt (E5982_02220, A0A3N0AAB9)
  7-aminomethyl-7-carbaguanine + guanosine(34) in tRNA = 7-aminomethyl-7-carbaguanosine(34) in tRNA + guanine [RHEA:24104]
Member: S-adenosylmethionine:tRNA ribosyltransferase-isomerase (EC 2.4.99.17). Genes: queA (E5982_02210, A0A3N0AD35)
  7-aminomethyl-7-carbaguanosine(34) in tRNA + S-adenosyl-L-methionine = epoxyqueuosine(34) in tRNA + adenine + L-methionine + 2 H(+) [RHEA:32155]
Member: epoxyqueuosine reductase (EC 1.17.99.6). Genes: E5982_02215 (A0A4T9TKE5)
  epoxyqueuosine(34) in tRNA + AH2 = queuosine(34) in tRNA + A + H2O [RHEA:32159]
